Pathway: Pentose phosphate pathway - Shigella flexneri NCTC1 (serotype 2a)
KEGG pathway sft00030
Organism: Shigella flexneri NCTC1 (serotype 2a) (Prokaryotes > Bacteria > Enterobacteria > Shigella)
Derived from the reference map by orthology, which does not show that the pathway is active here.
Class: Metabolism > Carbohydrate metabolism

Pentose phosphate pathway (Pentose phosphate cycle) (module M00004, complete in this genome)
Step 1: beta-D-Glucose 6-phosphate => D-Glucono-1,5-lactone 6-phosphate. beta-D-Glucose 6-phosphate + NADP+ <=> D-Glucono-1,5-lactone 6-phosphate + NADPH + H+ (R02736, EC 1.1.1.363, 1.1.1.49). Catalysed by glucose-6-phosphate 1-dehydrogenase: zwf (NCTC1_02016). Alternatively: beta-D-Glucose 6-phosphate + NAD+ <=> D-Glucono-1,5-lactone 6-phosphate + NADH + H+ (R10907, EC 1.1.1.363). Catalysed by glucose-6-phosphate 1-dehydrogenase: zwf.
Step 2: D-Glucono-1,5-lactone 6-phosphate => 6-Phospho-D-gluconate. D-Glucono-1,5-lactone 6-phosphate + H2O <=> 6-Phospho-D-gluconate (R02035, EC 3.1.1.31). Catalysed by 6-phosphogluconolactonase: pgl (NCTC1_00903).
Step 3: 6-Phospho-D-gluconate => D-Ribulose 5-phosphate. 6-Phospho-D-gluconate + NADP+ <=> D-Ribulose 5-phosphate + CO2 + NADPH + H+ (R01528, EC 1.1.1.44). Catalysed by 6-phosphogluconate dehydrogenase: gnd (NCTC1_02299). Alternatively: 6-Phospho-D-gluconate + NAD+ <=> D-Ribulose 5-phosphate + CO2 + NADH + H+ (R10221, EC 1.1.1.343). Catalysed by 6-phosphogluconate dehydrogenase: gnd.
Step 4: D-Ribulose 5-phosphate <=> D-Xylulose 5-phosphate (R01529, EC 5.1.3.1). Catalysed by ribulose-phosphate 3-epimerase: rpe (NCTC1_03685).
Step 5: From the product of step 3: D-Ribulose 5-phosphate <=> D-Ribose 5-phosphate. D-Ribose 5-phosphate <=> D-Ribulose 5-phosphate (R01056, EC 5.3.1.6). Catalysed by ribose 5-phosphate isomerase A: rpiA (NCTC1_03191).
Step 6: D-Ribose 5-phosphate + D-Xylulose 5-phosphate <=> Sedoheptulose 7-phosphate + D-Glyceraldehyde 3-phosphate. Sedoheptulose 7-phosphate + D-Glyceraldehyde 3-phosphate <=> D-Ribose 5-phosphate + D-Xylulose 5-phosphate (R01641, EC 2.2.1.1). Catalysed by transketolase: tktB (NCTC1_02756), tktA (NCTC1_03217).
Step 7: Sedoheptulose 7-phosphate + D-Glyceraldehyde 3-phosphate <=> D-Erythrose 4-phosphate + D-Fructose 6-phosphate (R08575, EC 2.2.1.2). Catalysed by transaldolase: tal2 (NCTC1_00009), tal1 (NCTC1_02755).
Step 8: D-Erythrose 4-phosphate + D-Xylulose 5-phosphate <=> D-Fructose 6-phosphate + D-Glyceraldehyde 3-phosphate. D-Fructose 6-phosphate + D-Glyceraldehyde 3-phosphate <=> D-Erythrose 4-phosphate + D-Xylulose 5-phosphate (R01067, EC 2.2.1.1). Catalysed by transketolase: tktB, tktA.
Step 9: D-Fructose 6-phosphate <=> alpha-D-Glucose 6-phosphate. alpha-D-Glucose 6-phosphate <=> D-Fructose 6-phosphate (R13199, EC 5.3.1.9). Catalysed by glucose-6-phosphate isomerase: pgi (NCTC1_04546).
Step 10: alpha-D-Glucose 6-phosphate <=> beta-D-Glucose 6-phosphate (R02739, EC 5.3.1.9). Catalysed by glucose-6-phosphate isomerase: pgi.

Entner-Doudoroff pathway, glucose-6P => glyceraldehyde-3P + pyruvate (module M00008, complete in this genome)
Step 1: beta-D-Glucose 6-phosphate => D-Glucono-1,5-lactone 6-phosphate. Reaction R02736 (zwf), as in step 1 of module M00004.
Step 2: D-Glucono-1,5-lactone 6-phosphate => 6-Phospho-D-gluconate. Reaction R02035 (pgl), as in step 2 of module M00004.
Step 3: 6-Phospho-D-gluconate => 2-Dehydro-3-deoxy-6-phospho-D-gluconate. 6-Phospho-D-gluconate <=> 2-Dehydro-3-deoxy-6-phospho-D-gluconate + H2O (R02036, EC 4.2.1.12). Catalysed by phosphogluconate dehydratase: edd (NCTC1_02015).
Step 4: 2-Dehydro-3-deoxy-6-phospho-D-gluconate <=> D-Glyceraldehyde 3-phosphate + Pyruvate (R05605, EC 4.1.2.14). Catalysed by 2-dehydro-3-deoxyphosphogluconate aldolase / (4S)-4-hydroxy-2-oxoglutarate aldolase: eda (NCTC1_02014).

Formaldehyde assimilation, ribulose monophosphate pathway (module M00345, partly present)
Step 1: D-Ribulose 5-phosphate + Formaldehyde <=> D-arabino-Hex-3-ulose 6-phosphate. Reaction R05338. No gene is listed for this step.
Step 2: D-arabino-Hex-3-ulose 6-phosphate <=> D-Fructose 6-phosphate. Reaction R05339. No gene is listed for this step.
Step 3: D-Fructose 6-phosphate => D-Fructose 1,6-bisphosphate. ATP + D-Fructose 6-phosphate <=> ADP + D-Fructose 1,6-bisphosphate (R00756, EC 2.7.1.11). Catalysed by 6-phosphofructokinase 1: pfkA (NCTC1_04324); 6-phosphofructokinase 2: pfkB (NCTC1_01625).
Step 4: D-Fructose 1,6-bisphosphate <=> D-Glyceraldehyde 3-phosphate. D-Fructose 1,6-bisphosphate <=> Glycerone phosphate + D-Glyceraldehyde 3-phosphate (R01068, EC 4.1.2.13). Catalysed by fructose-bisphosphate aldolase, class II: fbaA (NCTC1_03202); fructose-bisphosphate aldolase, class I: fbaB (NCTC1_02374).

Further reactions
- D-Ribose 5-phosphate <=> 5-Phospho-alpha-D-ribose 1-diphosphate. ATP + D-Ribose 5-phosphate <=> AMP + 5-Phospho-alpha-D-ribose 1-diphosphate (R01049, EC 2.7.6.1). Catalysed by ribose-phosphate pyrophosphokinase: prs (NCTC1_01276).
- 2-Dehydro-3-deoxy-D-gluconate => 2-Dehydro-3-deoxy-6-phospho-D-gluconate. ATP + 2-Dehydro-3-deoxy-D-gluconate <=> ADP + 2-Dehydro-3-deoxy-6-phospho-D-gluconate (R01541, EC 2.7.1.45). Catalysed by 2-dehydro-3-deoxygluconokinase: kdgK (NCTC1_03840).
- D-Fructose 1,6-bisphosphate => D-Fructose 6-phosphate. D-Fructose 1,6-bisphosphate + H2O <=> D-Fructose 6-phosphate + Orthophosphate (R00762, EC 3.1.3.11). Catalysed by fructose-1,6-bisphosphatase II: glpX (NCTC1_04333), yggF (NCTC1_03213); fructose-1,6-bisphosphatase I: fbp (NCTC1_04624).
- alpha-D-Glucose 6-phosphate <=> beta-D-Fructose 6-phosphate (R02740, EC 5.3.1.9). Catalysed by glucose-6-phosphate isomerase: pgi.
- D-Gluconic acid => 6-Phospho-D-gluconate. ATP + D-Gluconic acid <=> ADP + 6-Phospho-D-gluconate (R01737, EC 2.7.1.12). Catalysed by gluconokinase: gntK (NCTC1_03740).
- D-Gluconic acid <=> 2-Keto-D-gluconic acid. D-Gluconic acid + NADP+ <=> 2-Keto-D-gluconic acid + NADPH + H+ (R01739, EC 1.1.1.215). Catalysed by glyoxylate/hydroxypyruvate/2-ketogluconate reductase: tkrA (NCTC1_03878).
- D-Ribose <=> D-Ribose 5-phosphate. ATP + D-Ribose <=> ADP + D-Ribose 5-phosphate (R01051, EC 2.7.1.15). Catalysed by ribokinase: rbsK (NCTC1_04141).
- alpha-D-Ribose 1-phosphate <=> D-Ribose 5-phosphate (R01057, EC 5.4.2.2, 5.4.2.7). Catalysed by phosphoglucomutase: pgm (NCTC1_00644); phosphopentomutase: yhfW (NCTC1_03679), deoB (NCTC1_04794).
- 2-Deoxy-D-ribose 1-phosphate <=> 2-Deoxy-D-ribose 5-phosphate (R02749, EC 5.4.2.7). Catalysed by phosphopentomutase: yhfW, deoB.
- 2-Deoxy-D-ribose 5-phosphate <=> D-Glyceraldehyde 3-phosphate. 2-Deoxy-D-ribose 5-phosphate <=> D-Glyceraldehyde 3-phosphate + Acetaldehyde (R01066, EC 4.1.2.4). Catalysed by deoxyribose-phosphate aldolase: deoC (NCTC1_04792).
- Deoxyribose <=> 2-Deoxy-D-ribose 5-phosphate. 2-Deoxy-D-ribose 5-phosphate + ADP <=> Deoxyribose + ATP (R02750, EC 2.7.1.15). Catalysed by ribokinase: rbsK.
- D-Glucose => D-Glucono-1,5-lactone. D-Glucose + Ubiquinone <=> D-Glucono-1,5-lactone + Ubiquinol (R06620, EC 1.1.5.2). Catalysed by quinoprotein glucose dehydrogenase: gcd (NCTC1_00124).

Modules complete in this genome
- Glucuronate degradation, glucuronate => pyruvate + glyceraldehyde-3P (M00061)
- Pentose phosphate pathway (Pentose phosphate cycle) (M00004)
- PRPP biosynthesis, ribose-5P => PRPP (M00005)
- Pentose phosphate pathway, oxidative phase, glucose-6P => ribulose-5P (M00006)
- Pentose phosphate pathway, non-oxidative phase, fructose-6P => ribose-5P (M00007)
- Entner-Doudoroff pathway, glucose-6P => glyceraldehyde-3P + pyruvate (M00008)
- Galacturonate degradation, bacteria, galacturonate => pyruvate + glyceraldehyde-3P (M00631)
